Novobiocin biosynthesis - Mobiluncus curtisii
KEGG pathway mcu00401
Organism: Mobiluncus curtisii (Prokaryotes > Bacteria > Actinomycetota > Mobiluncus)
Projected from a reference pathway through KEGG orthologs, so not all of it need apply to this organism.
Class: Metabolism > Biosynthesis of other secondary metabolites

Reactions
  L-Tyrosine <=> 3-(4-Hydroxyphenyl)pyruvate. L-Tyrosine + 2-Oxoglutarate <=> 3-(4-Hydroxyphenyl)pyruvate + L-Glutamate (R00734, EC 2.6.1.1, 2.6.1.9). Catalysed by aspartate aminotransferase: HMPREF0573_11145; histidinol-phosphate aminotransferase: hisC (HMPREF0573_11852).
  Prephenate => 3-(4-Hydroxyphenyl)pyruvate. Prephenate + NAD+ <=> 3-(4-Hydroxyphenyl)pyruvate + CO2 + NADH + H+ (R01728, EC 1.3.1.12). Catalysed by prephenate dehydrogenase: HMPREF0573_11624.

Compounds on the reference map, across all species
L-Tyrosine; L-Proline; Prephenate; 3-(4-Hydroxyphenyl)pyruvate; Coumermycin A1; Novobiocin; Clorobiocin; 3-Dimethylallyl-4-hydroxyphenylpyruvate; 3-Dimethylallyl-4-hydroxymandelic acid; 3-Dimethylallyl-4-hydroxybenzoate; 3-Dimethylallyl-4-hydroxybenzaldehyde; 3-Dimethylallyl-beta-hydroxy-L-tyrosyl-[pcp]; L-Tyrosyl-[pcp]; beta-Hydroxy-L-tyrosyl-[pcp]; beta-Keto-L-tyrosyl-[pcp]; 2-Hydroxy-beta-keto-L-tyrosyl-[pcp]; 3-Amino-4,7-dihydroxycoumarin; 3-Amino-4,7-dihydroxy-8-chlorocoumarin; L-Prolyl-[pcp]; Chlorobiocic acid; Novclobiocin 105; Novclobiocin 104; Novobiocic acid; Demethyldecarbamoylnovobiocin; Decarbamoylnovobiocin; 3-Methylpyrrole-2,4-dicarboxylic acid; Coumermic acid; Coumermycin D; dTDP-5-dimethyl-L-lyxose; Pyrrole-2-carbonyl-[pcp]; 8-Demethylnovobiocic acid; 5-[[(4,7-Dihydroxy-2-oxo-2H-1-benzopyran-3-yl)amino]carbonyl]-4-methyl-1H-pyrrole-3-carboxylate

Drugs
  Coumermycin (USAN)

Related pathways
  Arginine and proline metabolism; Phenylalanine, tyrosine and tryptophan biosynthesis; Polyketide sugar unit biosynthesis
